Organism: Eragrostis tef

Inferred computationally, by protein orthology, from the curated rice pathway; names of forms and residue numbers follow that pathway's proteins.

Steps in order:

1. Proline dehydrogenase
Inputs: FAD + L-Pro
Outputs: FADH2 + 1PYR-5COOH
Takes place in: mitochondrial matrix
Enzyme or catalyst: Homologues of Proline dehydrogenase, proline dehydrogenase activity (EC 1.5.5.2)
Where:
  L-Pro = L-proline zwitterion
  1PYR-5COOH = (S)-1-pyrroline-5-carboxylate
  Homologues of Proline dehydrogenase = any of Et_1B_011628, Et_1A_006782
Leads to: step 2

2. 1-pyrroline-5-carboxylate dehydrogenase
Inputs: H2O + 1PYR-5COOH [mitochondrial matrix] + NAD+ [mitochondrial matrix]
Outputs: NADH [mitochondrial matrix] + L-Glu [mitochondrial matrix]
Enzyme or catalyst: Aldehyde dehydrogenase [mitochondrial matrix], L-glutamate gamma-semialdehyde dehydrogenase (NAD+) activity (EC 1.2.1.88)
Where:
  L-Glu = L-glutamate(1-)
  Aldehyde dehydrogenase = any of Homologues of Aldehyde dehydrogenase, Homologues of Succinate-semialdehyde dehydrogenase
  Homologues of Aldehyde dehydrogenase = any of Et_2B_020307, Et_2A_016217
  Homologues of Succinate-semialdehyde dehydrogenase = any of Et_1B_012201, Et_1A_007406

Genes (6): Et_1A_006782, Et_1A_007406, Et_1B_011628, Et_1B_012201, Et_2A_016217, Et_2B_020307

These steps make up the pathway: Proline degradation
Plant Reactome R-ETE-1119337; GO: L-proline catabolic process (GO:0006562)

Part of: Amino acid catabolism